Phosphatidylethanolamine biosynthesis in Sterrhoptilus dennistouni

Class: Phospholipid metabolism. Proteins placed by automatic annotation (unreviewed entries).

Other members. Genes: Pcyt2 (STEDEN_R04676, A0A7K9RBA9), Pisd (STEDEN_R07429, A0A7K9RH58)
